D-ribose degradation in Streptomyces chartreusis

Class: Carbohydrate metabolism. Proteins placed by automatic annotation (unreviewed entries).

Sub-pathway: D-ribose 5-phosphate from beta-D-ribopyranose
Step 1 of 2: D-ribose pyranase (EC 5.4.99.62). Genes: rbsD (HUT05_30975, A0A7H8TD10)
  beta-D-ribopyranose = beta-D-ribofuranose [RHEA:25432]
Step 2 of 2: ribokinase (EC 2.7.1.15). Genes: rbsK (HUT05_30980, A0A7H8TDD9), rbsK (HUT05_35740, A0A7H8TFQ8)
  D-ribose + ATP = D-ribose 5-phosphate + ADP + H(+) [RHEA:13697]
